Organism: Spirosoma radiotolerans. Proteins placed by automatic annotation (unreviewed entries).

Member: tRNA-guanosine(34) preQ1 transglycosylase (EC 2.4.2.29). Genes: tgt (SD10_20600, A0A0E3V8P7)
  7-aminomethyl-7-carbaguanine + guanosine(34) in tRNA = 7-aminomethyl-7-carbaguanosine(34) in tRNA + guanine [RHEA:24104]
Member: S-adenosylmethionine:tRNA ribosyltransferase-isomerase (EC 2.4.99.17). Genes: queA (SD10_07230, A0A0E3V6P9)
  7-aminomethyl-7-carbaguanosine(34) in tRNA + S-adenosyl-L-methionine = epoxyqueuosine(34) in tRNA + adenine + L-methionine + 2 H(+) [RHEA:32155]
Member: epoxyqueuosine reductase (EC 1.17.99.6). Genes: queG (SD10_13780, A0A0E3ZWM3)
  epoxyqueuosine(34) in tRNA + AH2 = queuosine(34) in tRNA + A + H2O [RHEA:32159]

Pathway: tRNA-queuosine biosynthesis (trna modification) in Spirosoma radiotolerans.
